Organism: Nitrospira defluvii. Proteins placed by automatic annotation (unreviewed entries).

Other members. Genes: NIDE4164 (D8P8K0)

Pathway: L-histidine degradation into L-glutamate (amino-acid degradation) in Nitrospira defluvii.
